A KEGG organism pathway
Organism: Luteibacter pinisoli (Prokaryotes > Bacteria > other Gammaproteobacteria > Luteibacter)
Genes are placed on KEGG's reference pathway by orthology. The organism may not use every step.

## Reaction sequence 1
(1) Pimeloyl-[acyl-carrier protein] => 8-Amino-7-oxononanoate. Pimeloyl-[acyl-carrier protein] + L-Alanine <=> 8-Amino-7-oxononanoate + Acyl-carrier protein + CO2 (R10124, EC 2.3.1.47). Catalysed by 8-amino-7-oxononanoate synthase: bioF (FIV34_19560), FIV34_09475.
(2) New starting compound: Pimeloyl-CoA => 8-Amino-7-oxononanoate. Pimeloyl-CoA + L-Alanine <=> 8-Amino-7-oxononanoate + CoA + CO2 (R03210, EC 2.3.1.47). Catalysed by 8-amino-7-oxononanoate synthase: bioF, FIV34_09475.
(3) 8-Amino-7-oxononanoate => 7,8-Diaminononanoate. S-Adenosyl-L-methionine + 8-Amino-7-oxononanoate <=> S-Adenosyl-4-methylthio-2-oxobutanoate + 7,8-Diaminononanoate (R03231, EC 2.6.1.62). Catalysed by adenosylmethionine---8-amino-7-oxononanoate aminotransferase: FIV34_16645.
(4) 7,8-Diaminononanoate => Dethiobiotin. ATP + 7,8-Diaminononanoate + CO2 <=> ADP + Orthophosphate + Dethiobiotin (R03182, EC 6.3.3.3). Catalysed by dethiobiotin synthetase: bioD (FIV34_18790).
(5) Dethiobiotin => Biotin. Dethiobiotin + Sulfur donor + 2 S-Adenosyl-L-methionine + 2 e- + 2 H+ <=> Biotin + 2 L-Methionine + 2 5'-Deoxyadenosine (R01078, EC 2.8.1.6). Catalysed by biotin synthase: bioB (FIV34_19555).

## Reaction sequence 2 (genes listed for only part of it)
(1) Malonyl-[acyl-carrier protein] => Malonyl-[acp] methyl ester. S-Adenosyl-L-methionine + Malonyl-[acyl-carrier protein] <=> S-Adenosyl-L-homocysteine + Malonyl-[acp] methyl ester (R09543, EC 2.1.1.197). Catalysed by malonyl-CoA O-methyltransferase: bioC (FIV34_19575), FIV34_03475.
(2) Malonyl-[acp] methyl ester => 3-Ketoglutaryl-[acp] methyl ester. Malonyl-[acp] methyl ester + Malonyl-[acyl-carrier protein] <=> 3-Ketoglutaryl-[acp] methyl ester + CO2 + Acyl-carrier protein (R10115, EC 2.3.1.179, 2.3.1.41). Catalysed by 3-oxoacyl-[acyl-carrier-protein] synthase I: FIV34_14790, FIV34_01590; 3-oxoacyl-[acyl-carrier-protein] synthase II: FIV34_14785, fabF (FIV34_13495), FIV34_10120.
(3) 3-Ketoglutaryl-[acp] methyl ester => 3-Hydroxyglutaryl-[acp] methyl ester. 3-Ketoglutaryl-[acp] methyl ester + NADPH + H+ <=> 3-Hydroxyglutaryl-[acp] methyl ester + NADP+ (R10116, EC 1.1.1.100). Catalysed by 3-oxoacyl-[acyl-carrier protein] reductase: FIV34_00230, FIV34_01720, fabG (FIV34_14820), FIV34_19865, fabG (FIV34_13505), FIV34_10745, FIV34_14500.
(4) 3-Hydroxyglutaryl-[acp] methyl ester => Enoylglutaryl-[acp] methyl ester. 3-Hydroxyglutaryl-[acp] methyl ester <=> Enoylglutaryl-[acp] methyl ester + H2O (R10117, EC 4.2.1.59). Catalysed by 3-hydroxyacyl-[acyl-carrier-protein] dehydratase: FIV34_01560, FIV34_14805, fabZ (FIV34_16015).
(5) Enoylglutaryl-[acp] methyl ester => Glutaryl-[acp] methyl ester. Reaction R10118. No gene is listed for this step.
(6) Glutaryl-[acp] methyl ester => 3-Ketopimeloyl-[acp] methyl ester. Glutaryl-[acp] methyl ester + Malonyl-[acyl-carrier protein] <=> 3-Ketopimeloyl-[acp] methyl ester + CO2 + Acyl-carrier protein (R10119, EC 2.3.1.179, 2.3.1.41). Catalysed by 3-oxoacyl-[acyl-carrier-protein] synthase I: FIV34_14790, FIV34_01590; 3-oxoacyl-[acyl-carrier-protein] synthase II: FIV34_14785, fabF, FIV34_10120.
(7) 3-Ketopimeloyl-[acp] methyl ester => 3-Hydroxypimeloyl-[acp] methyl ester. 3-Ketopimeloyl-[acp] methyl ester + NADPH + H+ <=> 3-Hydroxypimeloyl-[acp] methyl ester + NADP+ (R10120, EC 1.1.1.100). Catalysed by 3-oxoacyl-[acyl-carrier protein] reductase: FIV34_00230, FIV34_01720, fabG, FIV34_19865, FIV34_10745, FIV34_14500.
(8) 3-Hydroxypimeloyl-[acp] methyl ester => Enoylpimeloyl-[acp] methyl ester. 3-Hydroxypimeloyl-[acp] methyl ester <=> Enoylpimeloyl-[acp] methyl ester + H2O (R10121, EC 4.2.1.59). Catalysed by 3-hydroxyacyl-[acyl-carrier-protein] dehydratase: FIV34_01560, FIV34_14805, fabZ.
(9) Enoylpimeloyl-[acp] methyl ester => Pimeloyl-[acyl-carrier protein] methyl ester. Reaction R10122. No gene is listed for this step.
(10) Pimeloyl-[acyl-carrier protein] methyl ester => Pimeloyl-[acyl-carrier protein]. Pimeloyl-[acyl-carrier protein] methyl ester + H2O <=> Pimeloyl-[acyl-carrier protein] + Methanol (R09725, EC 3.1.1.85). Catalysed by pimeloyl-[acyl-carrier protein] methyl ester esterase: bioH (FIV34_19570).

## Further reactions
8-Amino-7-(carboxyamino)nonanoate => Dethiobiotin. 8-Amino-7-(carboxyamino)nonanoate + ATP <=> Dethiobiotin + ADP + Orthophosphate (R12934, EC 6.3.3.3). Catalysed by dethiobiotin synthetase: bioD.
Biotin => Biotinyl-5'-AMP. ATP + Biotin <=> Diphosphate + Biotinyl-5'-AMP (R01074, EC 6.3.4.15). Catalysed by BirA family transcriptional regulator, biotin operon repressor / biotin---[acetyl-CoA-carboxylase] ligase: FIV34_04060.
Biotinyl-5'-AMP => Holo-[carboxylase]. Biotinyl-5'-AMP + Apo-[carboxylase] <=> AMP + Holo-[carboxylase] (R05145, EC 6.3.4.15). Catalysed by BirA family transcriptional regulator, biotin operon repressor / biotin---[acetyl-CoA-carboxylase] ligase: FIV34_04060.

Name of this pathway: Biotin metabolism - Luteibacter pinisoli
KEGG pathway lpy00780
Class: Metabolism > Metabolism of cofactors and vitamins

Biotin (vitamin H or vitamin B7) is the essential cofactor of biotin-dependent carboxylases, such as pyruvate carboxylase and acetyl-CoA carboxylase. Mammals cannot synthesize biotin, while in bacteria, fungi, and plants it is synthesized from pimelate thioester through different pathways. In E. coli and many organisms, pimelate thioester is derived from malonyl-ACP. The pathway starts with the methylation to malonyl-ACP methyl ester, followed by the fatty acid chain elongation cycle to form pimeloyl-ACP methyl ester, which is then demethylated to form pimeloyl-ACP. Pimeloyl-ACP is converted to biotin through the final four steps in the biotin bicyclic ring assembly, which are conserved among biotin-producing organisms. In B. subtilis, biotin is derived from pimeloyl-ACP formed by oxidative cleavage of long-chain acyl-ACPs. Some bacteria synthesize biotin from pimeloyl-CoA derived from pimelate. Biotin is covalently attached to biotin-dependent carboxylase by biotin protein ligase, also known as holocarboxylase synthase in mammals, to form an active holocarboxylase. After degradation of the biotinylated carboxylase into biocytin, it is further degraded by biotinidase to release free biotin, which is recycled in holocarboxylase synthesis. Biotin is catabolized by beta-oxidation of the valeric acid side chain or oxidation of sulfur in the heterocyclic ring.

## Modules complete in this genome
Biotin biosynthesis, pimeloyl-ACP/CoA => biotin (M00123)
